One subsystem of Aeromonas_bestiarum_S6_bc6_testmultiplegenomes (TheMEMOLab/SalmonMicrobialGenomeAtlas_SMGA), a genome-scale metabolic model of Aeromonas bestiarum: 12 reactions and 12 genes.
The model file names no subsystems; reactions are grouped by the subsystem or pathway that their identifiers have in BiGG, VMH, KEGG or MetaCyc, so a group may be only a fragment of its pathway.

1. D erythrose 4 phosphate NAD plus oxidoreductase, EC 1.2.1.72
   H2O + NAD+ + D-Erythrose 4-phosphate => 2 H+ + NADH + 4-Phospho-D-erythronate  (cytosol)
   Genes: Aeromonas_bestiarum_S6_bc6__testmultiplegenomes.RAST.CDS.2841

2. 4 phospho D erythronate NAD plus 2 oxidoreductase, EC 1.1.1.290
   NAD+ + 4-Phospho-D-erythronate <=> H+ + NADH + 2-Oxo-3-hydroxy-4-phosphobutanoate  (cytosol)
   Genes: Aeromonas_bestiarum_S6_bc6__testmultiplegenomes.RAST.CDS.759

3. O Phospho 4 hydroxy L threonine 2 oxoglutarate aminotransferase, EC 2.6.1.52
   2-Oxoglutarate + O-Phospho-4-hydroxy-L-threonine <=> L-Glutamate + 2-Oxo-3-hydroxy-4-phosphobutanoate  (cytosol)
   Genes: Aeromonas_bestiarum_S6_bc6__testmultiplegenomes.RAST.CDS.972

4. ATP pyridoxine 5 phosphotransferase, EC 2.7.1.-, 2.7.1.35
   ATP + Pyridoxine => H+ + ADP + Pyridoxine 5'-phosphate  (cytosol)
   Genes: Aeromonas_bestiarum_S6_bc6__testmultiplegenomes.RAST.CDS.147 or Aeromonas_bestiarum_S6_bc6__testmultiplegenomes.RAST.CDS.956

5. Pyridoxine 5 phosphate oxygen oxidoreductase, EC 1.4.3.5
   O2 + Pyridoxine 5'-phosphate => Hydrogen peroxide + Pyridoxal 5'-phosphate  (cytosol)
   Genes: Aeromonas_bestiarum_S6_bc6__testmultiplegenomes.RAST.CDS.364

6. pyridoxal 5 phosphate phosphohydrolase, EC 3.1.3.74
   H2O + Pyridoxal 5'-phosphate => Phosphate + Pyridoxal  (cytosol)
   Genes: Aeromonas_bestiarum_S6_bc6__testmultiplegenomes.RAST.CDS.841 or Aeromonas_bestiarum_S6_bc6__testmultiplegenomes.RAST.CDS.3689

7. ATP pyridoxal 5 phosphotransferase, EC 2.7.1.35
   ATP + Pyridoxal => H+ + ADP + Pyridoxal 5'-phosphate  (cytosol)
   Genes: Aeromonas_bestiarum_S6_bc6__testmultiplegenomes.RAST.CDS.147 or Aeromonas_bestiarum_S6_bc6__testmultiplegenomes.RAST.CDS.956

8. ATP pyridoxal 5 phosphotransferase, EC 2.7.1.35
   ATP + Pyridoxamine => H+ + ADP + Pyridoxamine 5'-phosphate  (cytosol)
   Genes: Aeromonas_bestiarum_S6_bc6__testmultiplegenomes.RAST.CDS.147 or Aeromonas_bestiarum_S6_bc6__testmultiplegenomes.RAST.CDS.956

9. Pyridoxamine 5 phosphate oxygen oxidoreductase deaminating, EC 1.4.3.5
   H2O + O2 + Pyridoxamine 5'-phosphate => Hydrogen peroxide + Ammonium + Pyridoxal 5'-phosphate  (cytosol)
   Genes: Aeromonas_bestiarum_S6_bc6__testmultiplegenomes.RAST.CDS.364

10. O Phospho 4 hydroxy L threonine phospho lyase adding water, EC 4.2.3.1
   H2O + O-Phospho-4-hydroxy-L-threonine => Phosphate + 4-Hydroxy-L-threonine  (cytosol)
   Genes: Aeromonas_bestiarum_S6_bc6__testmultiplegenomes.RAST.CDS.2264 or Aeromonas_bestiarum_S6_bc6__testmultiplegenomes.RAST.CDS.2270

11. NAD dependent threonine 4 phosphate dehydrogenase, EC 1.1.1.262
   NAD+ + O-Phospho-4-hydroxy-L-threonine <=> H+ + NADH + amopbut_L  (cytosol)
   Genes: Aeromonas_bestiarum_S6_bc6__testmultiplegenomes.RAST.CDS.2677

12. pyridoxine 5 phosphate synthase, EC 2.6.99.2
   1-deoxy-D-xylulose 5-phosphate + 3a2opp => 2 H2O + H+ + Phosphate + Pyridoxine 5'-phosphate  (cytosol)
   Genes: Aeromonas_bestiarum_S6_bc6__testmultiplegenomes.RAST.CDS.2818

Subsystem: Vitamin B6 metabolism